A KEGG organism pathway
Organism: Geobacter pickeringii (Prokaryotes > Bacteria > Thermodesulfobacteriota > Geobacter)
Projected from a reference pathway through KEGG orthologs, so not all of it need apply to this organism.

Reaction sequence 1
1) alpha-D-Glucose => alpha-D-Glucose 6-phosphate. ATP + alpha-D-Glucose <=> ADP + alpha-D-Glucose 6-phosphate (R01786, EC 2.7.1.2). Catalysed by glucokinase: GPICK_08090.
2) alpha-D-Glucose 6-phosphate <=> D-Fructose 6-phosphate (R13199, EC 5.3.1.9). Catalysed by glucose-6-phosphate isomerase: pgi (GPICK_05635).
3) D-Fructose 6-phosphate => D-Fructose 1,6-bisphosphate. ATP + D-Fructose 6-phosphate <=> ADP + D-Fructose 1,6-bisphosphate (R00756, EC 2.7.1.11). Catalysed by 6-phosphofructokinase 1: GPICK_05375; ATP-dependent phosphofructokinase / diphosphate-dependent phosphofructokinase: GPICK_08095.
4) D-Fructose 1,6-bisphosphate <=> Glycerone phosphate + D-Glyceraldehyde 3-phosphate (R01068, EC 4.1.2.13). Catalysed by fructose-bisphosphate aldolase, class II: GPICK_09895, GPICK_10640.
5) Glycerone phosphate <=> D-Glyceraldehyde 3-phosphate. D-Glyceraldehyde 3-phosphate <=> Glycerone phosphate (R01015, EC 5.3.1.1). Catalysed by triosephosphate isomerase (TIM): tpiA (GPICK_08425).
6) D-Glyceraldehyde 3-phosphate <=> 3-Phospho-D-glyceroyl phosphate. D-Glyceraldehyde 3-phosphate + Orthophosphate + NAD+ <=> 3-Phospho-D-glyceroyl phosphate + NADH + H+ (R01061, EC 1.2.1.12). Catalysed by glyceraldehyde 3-phosphate dehydrogenase (phosphorylating): GPICK_07425, GPICK_08415.
7) 3-Phospho-D-glyceroyl phosphate <=> 3-Phospho-D-glycerate. ATP + 3-Phospho-D-glycerate <=> ADP + 3-Phospho-D-glyceroyl phosphate (R01512, EC 2.7.2.3). Catalysed by phosphoglycerate kinase: pgk (GPICK_08420).
8) 3-Phospho-D-glycerate <=> 2-Phospho-D-glycerate. 2-Phospho-D-glycerate <=> 3-Phospho-D-glycerate (R01518, EC 5.4.2.12). Catalysed by 2,3-bisphosphoglycerate-independent phosphoglycerate mutase: GPICK_06545.
9) 2-Phospho-D-glycerate <=> Phosphoenolpyruvate. 2-Phospho-D-glycerate <=> Phosphoenolpyruvate + H2O (R00658, EC 4.2.1.11). Catalysed by enolase 1/2/3: eno (GPICK_10580).
10) Phosphoenolpyruvate => Pyruvate. ATP + Pyruvate <=> ADP + Phosphoenolpyruvate (R00200, EC 2.7.1.40). Catalysed by pyruvate kinase: GPICK_00740.

Reaction sequence 2
1) Oxaloacetate => Phosphoenolpyruvate. GTP + Oxaloacetate <=> GDP + Phosphoenolpyruvate + CO2 (R00431, EC 4.1.1.32). Catalysed by phosphoenolpyruvate carboxykinase (GTP): GPICK_14520. Alternatively: ITP + Oxaloacetate <=> IDP + Phosphoenolpyruvate + CO2 (R00726, EC 4.1.1.32). Catalysed by phosphoenolpyruvate carboxykinase (GTP): GPICK_14520.
2) Phosphoenolpyruvate <=> 2-Phospho-D-glycerate. Reaction R00658 (eno), as in step 9 of reaction sequence 1.
3) 2-Phospho-D-glycerate <=> 3-Phospho-D-glycerate. Reaction R01518 (GPICK_06545), as in step 8 of reaction sequence 1.
4) 3-Phospho-D-glycerate <=> 3-Phospho-D-glyceroyl phosphate. Reaction R01512 (pgk), as in step 7 of reaction sequence 1.
5) 3-Phospho-D-glyceroyl phosphate <=> D-Glyceraldehyde 3-phosphate. Reaction R01061 (GPICK_07425, GPICK_08415), as in step 6 of reaction sequence 1.
6) D-Glyceraldehyde 3-phosphate <=> Glycerone phosphate. Reaction R01015 (tpiA), as in step 5 of reaction sequence 1.
7) Glycerone phosphate + D-Glyceraldehyde 3-phosphate <=> D-Fructose 1,6-bisphosphate. Reaction R01068 (GPICK_09895, GPICK_10640), as in step 4 of reaction sequence 1.
8) D-Fructose 1,6-bisphosphate => D-Fructose 6-phosphate. D-Fructose 1,6-bisphosphate + H2O <=> D-Fructose 6-phosphate + Orthophosphate (R00762, EC 3.1.3.11). Catalysed by fructose-1,6-bisphosphatase I: GPICK_07360.

Reaction sequence 3
1) Pyruvate + Thiamin diphosphate => 2-(alpha-Hydroxyethyl)thiamine diphosphate. Pyruvate + Thiamin diphosphate <=> 2-(alpha-Hydroxyethyl)thiamine diphosphate + CO2 (R00014, EC 1.2.4.1). Catalysed by pyruvate dehydrogenase E1 component subunit alpha: GPICK_11515, GPICK_12870; pyruvate dehydrogenase E1 component subunit beta: GPICK_11500, GPICK_12875.
2) 2-(alpha-Hydroxyethyl)thiamine diphosphate + Enzyme N6-(lipoyl)lysine <=> [Dihydrolipoyllysine-residue acetyltransferase] S-acetyldihydrolipoyllysine + Thiamin diphosphate (R03270, EC 1.2.4.1). Catalysed by pyruvate dehydrogenase E1 component subunit alpha: GPICK_11515, GPICK_12870; pyruvate dehydrogenase E1 component subunit beta: GPICK_11500, GPICK_12875.
3) [Dihydrolipoyllysine-residue acetyltransferase] S-acetyldihydrolipoyllysine <=> Acetyl-CoA + Enzyme N6-(dihydrolipoyl)lysine. Acetyl-CoA + Enzyme N6-(dihydrolipoyl)lysine <=> CoA + [Dihydrolipoyllysine-residue acetyltransferase] S-acetyldihydrolipoyllysine (R02569, EC 2.3.1.12). Catalysed by pyruvate dehydrogenase E2 component (dihydrolipoyllysine-residue acetyltransferase): GPICK_11495, GPICK_12880.
- Alternative to steps 1-3: Pyruvate => Acetyl-CoA. Pyruvate + CoA + NAD+ <=> Acetyl-CoA + CO2 + NADH + H+ (R00209, EC 1.2.1.104). Catalysed by pyruvate dehydrogenase E1 component subunit alpha: GPICK_11515, GPICK_12870; pyruvate dehydrogenase E1 component subunit beta: GPICK_11500, GPICK_12875; dihydrolipoyl dehydrogenase: GPICK_10090, GPICK_11530; pyruvate dehydrogenase E2 component (dihydrolipoyllysine-residue acetyltransferase): GPICK_11495, GPICK_12880. Alternatively: 2 Reduced ferredoxin + Acetyl-CoA + CO2 + 2 H+ <=> 2 Oxidized ferredoxin + Pyruvate + CoA (R01196, EC 1.2.7.1, 1.2.7.11). Catalysed by 2-oxoglutarate/2-oxoacid ferredoxin oxidoreductase subunit alpha: GPICK_01140, GPICK_06305, GPICK_08720; 2-oxoglutarate/2-oxoacid ferredoxin oxidoreductase subunit beta: GPICK_01145, GPICK_06310, GPICK_08715; pyruvate-ferredoxin/flavodoxin oxidoreductase: GPICK_15655. Alternatively: Pyruvate + CoA + Oxidized flavodoxin <=> Acetyl-CoA + CO2 + Reduced flavodoxin (R10866, EC 1.2.8.1). Catalysed by pyruvate-ferredoxin/flavodoxin oxidoreductase: GPICK_15655.
4) Enzyme N6-(dihydrolipoyl)lysine <=> Enzyme N6-(lipoyl)lysine. Enzyme N6-(dihydrolipoyl)lysine + NAD+ <=> Enzyme N6-(lipoyl)lysine + NADH + H+ (R07618, EC 1.8.1.4). Catalysed by dihydrolipoyl dehydrogenase: GPICK_10090, GPICK_11530.

Further reactions
- beta-D-Glucose => beta-D-Glucose 6-phosphate. ATP + beta-D-Glucose <=> ADP + beta-D-Glucose 6-phosphate (R01600, EC 2.7.1.2). Catalysed by glucokinase: GPICK_08090.
- alpha-D-Glucose 6-phosphate <=> beta-D-Glucose 6-phosphate (R02739, EC 5.3.1.9). Catalysed by glucose-6-phosphate isomerase: pgi.
- alpha-D-Glucose 6-phosphate <=> beta-D-Fructose 6-phosphate (R02740, EC 5.3.1.9). Catalysed by glucose-6-phosphate isomerase: pgi.
- D-Fructose 6-phosphate <=> D-Fructose 1,6-bisphosphate. Diphosphate + D-Fructose 6-phosphate <=> Orthophosphate + D-Fructose 1,6-bisphosphate (R00764, EC 2.7.1.90). Catalysed by ATP-dependent phosphofructokinase / diphosphate-dependent phosphofructokinase: GPICK_08095.
- D-Glyceraldehyde 3-phosphate => 3-Phospho-D-glycerate. D-Glyceraldehyde 3-phosphate + NADP+ + H2O <=> 3-Phospho-D-glycerate + NADPH + H+ (R01058, EC 1.2.1.9). Catalysed by glyceraldehyde-3-phosphate dehydrogenase (NADP+): GPICK_03570, GPICK_07510.
- Pyruvate <=> Phosphoenolpyruvate. ATP + Pyruvate + Orthophosphate <=> AMP + Phosphoenolpyruvate + Diphosphate (R00206, EC 2.7.9.1). Catalysed by pyruvate, orthophosphate dikinase: GPICK_13550.
- Ethanol <=> Acetaldehyde. Ethanol + NADP+ <=> Acetaldehyde + NADPH + H+ (R00746, EC 1.1.1.2). Catalysed by alcohol dehydrogenase (NADP+): GPICK_12000.
- Ethanol <=> Acetaldehyde. Ethanol + NAD+ <=> Acetaldehyde + NADH + H+ (R00754, EC 1.1.1.1). Catalysed by alcohol dehydrogenase: GPICK_04565.

This pathway is Glycolysis / Gluconeogenesis - Geobacter pickeringii.
KEGG pathway gpi00010
Class: Metabolism > Carbohydrate metabolism

Modules complete in this genome
- Glycolysis, core module involving three-carbon compounds (M00002)
- Gluconeogenesis, oxaloacetate => fructose-6P (M00003)
- Glycolysis (Embden-Meyerhof pathway), glucose => pyruvate (M00001)
- Pyruvate oxidation, pyruvate => acetyl-CoA (M00307)
